N-acetylneuraminate metabolism in Panacagrimonas perspica

Class: Amino-sugar metabolism. Proteins placed by automatic annotation (unreviewed entries).

Member: N-acylneuraminate cytidylyltransferase (EC 2.7.7.43). Genes: DFR24_3310 (A0A4R7P660), DFR24_3308 (A0A4V3URB7)
  an N-acylneuraminate + CTP = a CMP-N-acyl-beta-neuraminate + diphosphate [RHEA:11344]
